Glycine, serine and threonine metabolism in Anaerostipes rhamnosivorans
Subsystem of 1229621.4 (emmamglass/ProbioticsAndWomensHealth), a genome-scale metabolic model of Anaerostipes rhamnosivorans. It holds 24 reactions and 42 genes.
The model file names no subsystems; reactions are grouped by the subsystem or pathway that their identifiers have in BiGG, VMH, KEGG or MetaCyc, so a group may be only a fragment of its pathway.
Identifiers like arf:AR1Y2_0705 are KEGG genes, often of other species, which seem to stand in for this genome's matching genes.

- L-Homoserine + NAD ⇌ L-Aspartate4-semialdehyde + NADH + H+ in the cytosol. Homoserine Dehydrogenase (EC 1.1.1.3), encoded by arf:AR1Y2_0705 or arf:AR1Y2_3158.
- NADP + L-Homoserine ⇌ NADPH + H+ + L-Aspartate4-semialdehyde in the cytosol. Homoserine Dehydrogenase (EC 1.1.1.3), encoded by arf:AR1Y2_0705 or arf:AR1Y2_3158.
- 4-Phospho-L-aspartate + NADPH + H+ ⇌ NADP + Phosphate + L-Aspartate4-semialdehyde in the cytosol. Aspartate-Semialdehyde Dehydrogenase (EC 1.2.1.11), encoded by arf:AR1Y2_2099 or kci:CKCE_0405.
- L-Glutamate + L-Aspartate4-semialdehyde ⇌ 2-Oxoglutarate + L-2,4-Diaminobutyrate in the cytosol. L-2,4-diaminobutyrate:2-oxoglutarate 4-aminotransferase (EC 2.6.1.-, 2.6.1.76), encoded by mmob:F6R98_00885 or bps:BPSS1635.
- phosphoserine + 2-Oxoglutarate ⇌ 3-Phosphonooxypyruvate + L-Glutamate in the cytosol. 3Php Transaminase (EC 2.6.1.52), encoded by arf:AR1Y2_2101.
- NAD + 3-Phosphoglycerate ⇌ NADH + H+ + 3-Phosphonooxypyruvate in the cytosol. Phosphoglycerate Dehydrogenase (EC 1.1.1.95), encoded by arf:AR1Y2_0215 or arf:AR1Y2_0948 or aht:ANTHELSMS3_01732 or arf:AR1Y2_2854 or arf:AR1Y2_0269 or arf:AR1Y2_1255 or arf:AR1Y2_2065 or arf:AR1Y2_2100.
- (2S)-2-acetamido-4-aminobutanoate + H2O ⇌ L-2,4-Diaminobutyrate + Acetate in the cytosol. N2-acetyl-L-2,4-diaminobutanoate amidohydrolase (EC 3.5.1.-, 3.5.1.125), encoded by mlo:mlr6093 or daa:AKL17_0185 or haa:A5892_06420.
- Glycerate + NAD ⇌ Hydroxypyruvate + NADH + H+ in the cytosol. D-Glycerate Dehydrogenase (EC 1.1.1.26, 1.1.1.29, 1.1.1.81), encoded by kro:BVG79_p1000110.
- Ectoine + H2O ⇌ (2S)-2-acetamido-4-aminobutanoate in the cytosol. R09800 (EC 3.5.4.44), encoded by rel:REMIM1_PE00247 or suam:BOO69_15095.
- Creatine + H2O → Urea + Sarcosine in the cytosol. Creatine amidinohydrolase (EC 3.5.3.3), encoded by mamo:A6B35_32655.
- O2 + Sarcosine + H2O → H2O2 + Glycine + Formaldehyde in the cytosol. SARCOX-RXN (EC 1.5.3.1), encoded by ctc:CTC_02435 or dai:Desaci_1906.
- L-Serine + Tetrahydrofolate ⇌ H2O + Glycine + 5-10-Methylenetetrahydrofolate in the cytosol. 5,10-Methylenetetrahydrofolate:glycine hydroxymethyltransferase (EC 2.1.2.1), encoded by arf:AR1Y2_1964.
- S-Aminomethyldihydrolipoylprotein + Tetrahydrofolate ⇌ NH3 + 5-10-Methylenetetrahydrofolate + Dihydrolipolprotein in the cytosol. S-Aminomethyldihydrolipoylprotein:(6S)-Tetrahydrofolate Aminomethyltransferase (Ammonia-Forming) (EC 2.1.2.10), encoded by keu:S101446_00772.
- Dihydrolipolprotein + NAD ⇌ Lipoylprotein + NADH + H+ in the cytosol. dihydrolipoylprotein:NAD+ oxidoreductase (EC 1.8.1.4), encoded by arf:AR1Y2_1812.
- ATP + L-Aspartate ⇌ ADP + 4-Phospho-L-aspartate in the cytosol. Aspartate Kinase (EC 2.7.2.4), encoded by arf:AR1Y2_3156 or acac:EYQ97_07970.
- H2O + phosphoserine → Phosphate + L-Serine in the cytosol. L-O-Phosphoserine phosphohydrolase (EC 3.1.3.3), encoded by pcat:Pcatena_05720 or cpro:CPRO_25420.
- L-Serine + Indoleglycerol phosphate ⇌ H2O + L-Tryptophan + Glyceraldehyde3-phosphate in the cytosol. Tryptophan Synthase (EC 4.2.1.20), encoded by arf:AR1Y2_2828 or arf:AR1Y2_3343 or arf:AR1Y2_1661 or arf:AR1Y2_2827.
- L-Serine → NH3 + Pyruvate in the cytosol. L-Serine Ammonia-Lyase (EC 4.2.1.13, 4.3.1.17, 4.3.1.19), encoded by arf:AR1Y2_0515 or arf:AR1Y2_2320 or arf:AR1Y2_0516.
- L-Serine + H+ + H2S ⇌ H2O + L-Cysteine in the cytosol. L-Serine Hydro-Lyase (Adding Hydrogen Sulfide, L-Cysteine-Forming) (EC 4.2.1.22), encoded by mety:MRY16398_09630.
- L-Serine + Homocysteine ⇌ H2O + (2R)-2-azaniumyl-4-{[(2R)-2-azaniumyl-2-carboxylatoethyl]sulfanyl}butanoate in the cytosol. CYSTATHIONINE-BETA-SYNTHASE-RXN (EC 4.2.1.22), encoded by mety:MRY16398_09630.
- L-Serine + CDP-diacylglycerol ⇌ CMP + H+ + ps_BS in the cytosol. Cdp-Diacylglycerol:L-Serine 3-Phosphatidyltransferase (EC 2.7.8.8), encoded by arf:AR1Y2_2559.
- ATP + L-Homoserine → ADP + H+ + O-Phospho-L-homoserine in the cytosol. ATP:L-homoserine O-phosphotransferase (EC 2.7.1.39), encoded by hsw:Hsw_PA0101.
- O-Phospho-L-homoserine + H2O → L-Threonine + Phosphate in the cytosol. O-Phospho-L-homoserine phospho-lyase (adding water) (EC 4.2.3.1, 4.2.99.2), encoded by arf:AR1Y2_0902.
- L-Threonine → NH3 + 2-Oxobutyrate in the cytosol. L-serine dehydratase (EC 4.3.1.19), encoded by arf:AR1Y2_2320.

Genes: ctc:CTC_02435, dai:Desaci_1906, arf:AR1Y2_2828, arf:AR1Y2_3343, arf:AR1Y2_1661, arf:AR1Y2_2827, arf:AR1Y2_0705, arf:AR1Y2_3158, arf:AR1Y2_2099, kci:CKCE_0405, arf:AR1Y2_2101, kro:BVG79_p1000110, arf:AR1Y2_0515, arf:AR1Y2_2320, arf:AR1Y2_0516, arf:AR1Y2_0215, arf:AR1Y2_0948, aht:ANTHELSMS3_01732, arf:AR1Y2_2854, arf:AR1Y2_0269, arf:AR1Y2_1255, arf:AR1Y2_2065, arf:AR1Y2_2100, mlo:mlr6093, daa:AKL17_0185, haa:A5892_06420, arf:AR1Y2_1812, rel:REMIM1_PE00247, suam:BOO69_15095, arf:AR1Y2_1964, mamo:A6B35_32655, arf:AR1Y2_3156, acac:EYQ97_07970, pcat:Pcatena_05720, cpro:CPRO_25420, keu:S101446_00772, mety:MRY16398_09630, arf:AR1Y2_0902, mmob:F6R98_00885, bps:BPSS1635, hsw:Hsw_PA0101, arf:AR1Y2_2559